Pathway: Phenylalanine, tyrosine and tryptophan biosynthesis - Paracoccus denitrificans
KEGG pathway pde00400
Organism: Paracoccus denitrificans (Prokaryotes > Bacteria > Alphaproteobacteria > Paracoccus)
Genes are placed on KEGG's reference pathway by orthology. The organism may not use every step.
Class: Metabolism > Amino acid metabolism

[Shikimate pathway, phosphoenolpyruvate + erythrose-4P => chorismate (module M00022, complete in this genome)]
(1) Phosphoenolpyruvate + D-Erythrose 4-phosphate => 2-Dehydro-3-deoxy-D-arabino-heptonate 7-phosphate. Phosphoenolpyruvate + D-Erythrose 4-phosphate + H2O <=> 2-Dehydro-3-deoxy-D-arabino-heptonate 7-phosphate + Orthophosphate (R01826, EC 2.5.1.54). Catalysed by 3-deoxy-7-phosphoheptulonate synthase: Pden_4791, Pden_3934.
(2) 2-Dehydro-3-deoxy-D-arabino-heptonate 7-phosphate => 3-Dehydroquinate. 2-Dehydro-3-deoxy-D-arabino-heptonate 7-phosphate <=> 3-Dehydroquinate + Orthophosphate (R03083, EC 4.2.3.4). Catalysed by 3-dehydroquinate synthase: Pden_1283.
(3) 3-Dehydroquinate <=> 3-Dehydroshikimate. 3-Dehydroquinate <=> 3-Dehydroshikimate + H2O (R03084, EC 4.2.1.10). Catalysed by 3-dehydroquinate dehydratase II: Pden_0045.
(4) 3-Dehydroshikimate <=> Shikimate. Shikimate + NADP+ <=> 3-Dehydroshikimate + NADPH + H+ (R02413, EC 1.1.1.25). Catalysed by shikimate dehydrogenase: Pden_2813.
(5) Shikimate => Shikimate 3-phosphate. ATP + Shikimate <=> ADP + Shikimate 3-phosphate (R02412, EC 2.7.1.71). Catalysed by shikimate kinase: Pden_1282.
(6) Shikimate 3-phosphate <=> 5-O-(1-Carboxyvinyl)-3-phosphoshikimate. Phosphoenolpyruvate + Shikimate 3-phosphate <=> Orthophosphate + 5-O-(1-Carboxyvinyl)-3-phosphoshikimate (R03460, EC 2.5.1.19). Catalysed by 3-phosphoshikimate 1-carboxyvinyltransferase: Pden_2226.
(7) 5-O-(1-Carboxyvinyl)-3-phosphoshikimate => Chorismate. 5-O-(1-Carboxyvinyl)-3-phosphoshikimate <=> Chorismate + Orthophosphate (R01714, EC 4.2.3.5). Catalysed by chorismate synthase: Pden_4332.

[Tryptophan biosynthesis, chorismate => tryptophan (module M00023, complete in this genome)]
(1) Chorismate => Anthranilate. Chorismate + Ammonia <=> Anthranilate + Pyruvate + H2O (R00985, EC 4.1.3.27). Catalysed by anthranilate synthase component I: Pden_2132; anthranilate synthase component II: Pden_2136. Alternatively: Chorismate + L-Glutamine <=> Anthranilate + Pyruvate + L-Glutamate (R00986, EC 4.1.3.27). Catalysed by anthranilate synthase component I: Pden_2132; anthranilate synthase component II: Pden_2136.
(2) Anthranilate <=> N-(5-Phospho-D-ribosyl)anthranilate. N-(5-Phospho-D-ribosyl)anthranilate + Diphosphate <=> Anthranilate + 5-Phospho-alpha-D-ribose 1-diphosphate (R01073, EC 2.4.2.18). Catalysed by anthranilate phosphoribosyltransferase: Pden_2137.
(3) N-(5-Phospho-D-ribosyl)anthranilate <=> 1-(2-Carboxyphenylamino)-1-deoxy-D-ribulose 5-phosphate (R03509, EC 5.3.1.24). Catalysed by phosphoribosylanthranilate isomerase: Pden_3789.
(4) 1-(2-Carboxyphenylamino)-1-deoxy-D-ribulose 5-phosphate <=> Indoleglycerol phosphate. 1-(2-Carboxyphenylamino)-1-deoxy-D-ribulose 5-phosphate <=> Indoleglycerol phosphate + CO2 + H2O (R03508, EC 4.1.1.48). Catalysed by indole-3-glycerol phosphate synthase: Pden_2139.
(5) Indoleglycerol phosphate <=> L-Tryptophan. L-Serine + Indoleglycerol phosphate <=> L-Tryptophan + D-Glyceraldehyde 3-phosphate + H2O (R02722, EC 4.2.1.20). Catalysed by tryptophan synthase alpha chain: Pden_0333; tryptophan synthase beta chain: Pden_3791.

[Phenylalanine biosynthesis, chorismate => phenylpyruvate => phenylalanine (module M00024, partly present)]
(1) Chorismate <=> Prephenate (R01715, EC 5.4.99.5). Catalysed by chorismate mutase: Pden_3880.
(2) Prephenate => Phenylpyruvate. Prephenate <=> Phenylpyruvate + H2O + CO2 (R01373, EC 4.2.1.51). Catalysed by prephenate dehydratase: Pden_1809.
(3) Phenylpyruvate <=> L-Phenylalanine. L-Phenylalanine + 2-Oxoglutarate <=> Phenylpyruvate + L-Glutamate (R00694, EC 2.6.1.1, 2.6.1.9). Catalysed by aspartate aminotransferase: Pden_0938, Pden_3420; aspartate aminotransferase: Pden_0630; histidinol-phosphate aminotransferase: Pden_0652, Pden_1409.

[Further reactions]
Prephenate <=> 3-(4-Hydroxyphenyl)pyruvate. Prephenate + NAD+ <=> 3-(4-Hydroxyphenyl)pyruvate + CO2 + NADH + H+ (R01728, EC 1.3.1.12). Catalysed by cyclohexadieny/prephenate dehydrogenase: Pden_1408.
3-(4-Hydroxyphenyl)pyruvate <=> L-Tyrosine. L-Tyrosine + 2-Oxoglutarate <=> 3-(4-Hydroxyphenyl)pyruvate + L-Glutamate (R00734, EC 2.6.1.1, 2.6.1.9). Catalysed by aspartate aminotransferase: Pden_0938, Pden_3420; aspartate aminotransferase: Pden_0630; histidinol-phosphate aminotransferase: Pden_0652, Pden_1409.
L-Arogenate => L-Tyrosine. L-Arogenate + NAD+ <=> L-Tyrosine + CO2 + NADH + H+ (R00732, EC 1.3.1.43). Catalysed by cyclohexadieny/prephenate dehydrogenase: Pden_1408.
L-Arogenate => L-Phenylalanine. L-Arogenate <=> L-Phenylalanine + H2O + CO2 (R00691, EC 4.2.1.51). Catalysed by prephenate dehydratase: Pden_1809.
Indoleglycerol phosphate <=> Indole. Indoleglycerol phosphate <=> Indole + D-Glyceraldehyde 3-phosphate (R02340, EC 4.2.1.20). Catalysed by tryptophan synthase alpha chain: Pden_0333; tryptophan synthase beta chain: Pden_3791.
Indole => L-Tryptophan. L-Serine + Indole <=> L-Tryptophan + H2O (R00674, EC 4.2.1.20). Catalysed by tryptophan synthase alpha chain: Pden_0333; tryptophan synthase beta chain: Pden_3791.

[Modules complete in this genome]
Shikimate pathway, phosphoenolpyruvate + erythrose-4P => chorismate (M00022)
Tryptophan biosynthesis, chorismate => tryptophan (M00023)
